MapMan bin: Protein translocation > peroxisome > importomer translocation system > receptor export system
Species: Miscanthus sinensis
Database: MapMan bin assignment (PLAZA 5.0)
Identifier: 23.4.1.5
Parent bin: Protein translocation > peroxisome > importomer translocation system
Child terms with annotated genes: Protein translocation > peroxisome > importomer translocation system > receptor export system > Pex1-Pex6 subcomplex (5); Protein translocation > peroxisome > importomer translocation system > receptor export system > PEX1-PEX6 membrane anchor component PEX26 (4)

Protein translocation > peroxisome > importomer translocation system > receptor export system > Pex1-Pex6 subcomplex (5):
Misin02G251900, Misin07G267900, Misin11G213800, Misin12G203700, Misin13G151000

Protein translocation > peroxisome > importomer translocation system > receptor export system > PEX1-PEX6 membrane anchor component PEX26 (4):
- Misin19G231500
- Misin18G255500
- Misin19G231300
- Misin19G234200
